Organism: Shewanella oneidensis MR-1. Proteins placed by automatic annotation (unreviewed entries).

Sub-pathway: chorismate from D-erythrose 4-phosphate and phosphoenolpyruvate
Step 1 of 7: 3-deoxy-7-phosphoheptulonate synthase (EC 2.5.1.54). Genes: aroH (SO_2646, Q8EDU7), aroF (SO_1361, Q8EH69), aroG (SO_0756, Q8EIS9)
  D-erythrose 4-phosphate + phosphoenolpyruvate + H2O = 7-phospho-2-dehydro-3-deoxy-D-arabino-heptonate + phosphate [RHEA:14717]
Step 7 of 7: chorismate synthase (EC 4.2.3.5). Genes: aroC (SO_3079, K4PW14)
  5-O-(1-carboxyvinyl)-3-phosphoshikimate = chorismate + phosphate [RHEA:21020]

Pathway: chorismate biosynthesis (metabolic intermediate biosynthesis) in Shewanella oneidensis MR-1.
